# Nitrogen metabolism - Actinomyces israelii
KEGG pathway air00910
Organism: Actinomyces israelii (Prokaryotes > Bacteria > Actinomycetota > Actinomyces)
Genes are placed on KEGG's reference pathway by orthology. The organism may not use every step.
Class: Metabolism > Energy metabolism

[Reactions]
- Carbamoyl phosphate => Carbamate. ATP + Carbamate <=> ADP + Carbamoyl phosphate (R01395, EC 2.7.2.2). Catalysed by carbamate kinase: arcC1 (NCTC12972_02115).
- Ammonia => L-Glutamine. ATP + L-Glutamate + Ammonia <=> ADP + Orthophosphate + L-Glutamine (R00253, EC 6.3.1.2). Catalysed by glutamine synthetase: glnA_1 (NCTC12972_00723), glnA_2 (NCTC12972_00729).
- L-Glutamate <=> Ammonia. L-Glutamate + NADP+ + H2O <=> 2-Oxoglutarate + Ammonia + NADPH + H+ (R00248, EC 1.4.1.4). Catalysed by glutamate dehydrogenase (NADP+): gdhA (NCTC12972_01640).

[Modules complete in this genome]
- Dissimilatory nitrate reduction, nitrate => ammonia (M00530)
